EMBL GEMs Ehrlichia ruminantium str Welgevonden: Exchange and demand reactions
Organism: Ehrlichia ruminantium str Welgevonden
70 reactions.

Boundary reactions, extracellular space, both ways: H2O; H+; 2-Phosphoglycolate; L-Leucine; 4-Aminobenzoate; L-Alanine; Chloride; Acetaldehyde; N-Acetylneuraminate; Phosphate; Ammonium; L-Asparagine; D-Alanine; Glycine; Cys-Gly; Fe3+; Ornithine; L-Aspartate; Potassium; L-Proline; Calcium; Chorismate; Magnesium; Mn2+; Co2+; Zinc; CO2; Cu2+; O2; L-Glutamate; D-Serine; Fe2+; Enterochelin; Fe-enterobactin; Sn-Glycero-3-phosphoethanolamine; Glycerophosphoglycerol; D-Galactose; Beta D-Galactose; D-Glucosamine 6-phosphate; Glycerol 3-phosphate; Glycine betaine; Glycolate; Glycerol; GMP; Hydrogen sulfide; L-Histidine; 4-Hydroxyphenylacetate; L-Isoleucine; L-Methionine; Undecaprenyl-diphospho-N-acetylmuramoyl-(N-acetylglucosamine)-L-ala-D-glu-meso-2,6-diaminopimeloyl-D-ala-D-ala; Nitrite; Nitrate; Orotate; (R)-Pantothenate; Pyridoxine; Sulfate; L-Tryptophan; L-Valine; Salmochelin-S4-Fe-III; Salmochelin-S4; Shikimate; Sulfur; L-Threonine O-3-phosphate; Trimethylamine; Trimethylamine N-oxide.

Boundary reactions, cytosol, leaves the system: 2-Octaprenyl-6-hydroxyphenol; 4-Hydroxy-benzyl alcohol; 5'-deoxyribose; Heme O; Lipoate (protein bound).